pelargonidin conjugates biosynthesis

Organism: Kalanchoe laxiflora
Source: KlaxifloraCyc enzyme list, placed on PMN pathways by enzyme name (computationally predicted pathway/genome database)

Identifier: PWY-5139
Pathway class: Anthocyanin Biosynthesis
Part of: superpathway of anthocyanin biosynthesis (from pelargonidin 3-O-glucoside)
Linked pathways: pelargonidin-3,5-di-O-β-D-glucoside -> salvianin biosynthesis
Expected taxonomic range: Magnoliopsida
Expected taxonomic range: Magnoliopsida
References: PMID 10066805, 10845463, 12481098, 11905966, 751641, 680134

Summary (from the reference record of this pathway):
General background: Anthocyanins are produced in two distinguished sets of reactions, the first one (early-stage) leading to the first stable anthocyanidin, i.e. anthocyanidin-3-O-glucosides (anthocyanin biosynthesis) and the second one (late-stage) comprising further modification of those compounds such as glycosylation, acylation and methylation (this pathway). These late-stage reactions are concerned with fine adjustment for a variety of floral color which is diverse and less understood than the steps involved in the early-stage reactions [PMID 10066805] [PMID 10845463]. The decoration of pelargonidin (this pathway) is typical for a variety of plants such as Perilla frutescens, Verbena hybrida, Silene dioica [PMID 10066805] and Dahlia variabilis [PMID 12481098]. Many of the above mentioned plants are characterized by anthocyanins that are intermediately 5-O-glucosylated. About the pathway: All the modifications of the anthocyanidin-3-O-glucosides contribute to the stability of the anthocyanins and/or the refinement of the colors which appear in flowers and fruits. The 5-O-glucosylation of anthocyanidin-3-O-glucosides, catalyzed by the anthocyanin 5-O-glucosyltransferase (5-GT) does not significantly change the color of anthocyanins but is important for further modification of anthocyanin molecules [PMID 11905966] [PMID 10066805]. It has been discussed that these modifications increase the stability and color variation towards purple hues by inter- and intramolecular stacking of the anthocyanins with polyphenols. A significant contribution to intensification of color and color shift towards blue is accomplished by aromatic acylation with hydroxycinnamic acids of the anthocyanin molecules due to a bathochromic shift. The enzyme catalyzing this step, anthocyanin 3-O-glucoside-6"-O-acyltransferase has been characterized in Perilla frutescens [PMID 10845463]. The exact metabolic succession of aromatic acylation (C-ring 3-position, A-ring 5-position) of the anthocyanin glucosides (mono-, diglucoside) is not known and may depend on the species involved (compare salvianin biosynthesis and gentiodelphin biosynthesis). The other type of acylation that commonly contributes to furnish anthocyanins and many other secondary metabolites, i.e. aliphatic acylation, such as malonylation is thought to enhance pigment solubility in water, protect the anthocyanins from enzymatic degradation and facilitates the uptake of anthocyanins into vacuoles. The malonylation of anthocyanins, for instance catalyzed by the anthocyanidin 3-O-glucoside-6"-O-malonyltransferase [PMID 12481098] generally occurs under strict regiocontrol during the late stage of their biosynthesis. Other modifications of the anthocyanins involve further glycosylations catalyzed by anthocyanidin 3-O-glucoside-6"-O-rhamnosyltransferase and anthocyanidin 3-O-rutinoside-5-O-glucosyltransferase [PMID 751641]. Rhamnosylation appears to be a frequent step altering the structure of compounds and the nucleoside has been shown to be produced in plants, e.g. in red campion [PMID 680134].

Reactions in order:
1. UDP-β-L-rhamnose + pelargonidin-3-O-β-D-glucoside => pelargonidin-3-O-rutinoside + UDP + H+ (EC 2.4.1.-; RXN-7830)
   no enzyme is linked to this step in the database
2. UDP-α-D-glucose + pelargonidin-3-O-rutinoside => pelargonidin-3-O-rutinoside-5-O-β-D-glucoside + UDP + H+ (EC 2.4.1.116; RXN-7832)
   no enzyme is linked to this step in the database
3. pelargonidin-3-O-β-D-glucoside + UDP-α-D-glucose => pelargonidin-3,5-di-O-β-D-glucoside + UDP (EC 2.4.1; RXN-7828)
   no enzyme is linked to this step in the database
4. pelargonidin-3-O-β-D-glucoside + malonyl-CoA => pelargonidin-3-O-(6-O-malonyl-β-D-glucoside) + coenzyme A (EC 2.3.1.171; RXN-7834)
   no enzyme is linked to this step in the database
5. pelargonidin-3-O-β-D-glucoside + (E)-caffeoyl-CoA => pelargonidin 3-O-β-D-caffeoylglucoside + pelargonidin 3-O-β-D-caffeoylglucoside + coenzyme A (EC 2.3.1; RXN-7997)
   no enzyme is linked to this step in the database
6. (E)-4-coumaroyl-CoA + pelargonidin-3-O-β-D-glucoside => pelargonidin 3-O-β-D-p-coumaroylglucoside + coenzyme A (EC 2.3.1.-; RXN-7998)
   enzyme: anthocyanidin 3-O-glucoside 6''-O-acyltransferase, encoded by Kalax.0002s0080, Kalax.0002s0082, Kalax.0158s0057, Kalax.0100s0105, Kalax.0047s0098, Kalax.0183s0054, Kalax.0060s0072, Kalax.0060s0074, Kalax.0566s0020, Kalax.0145s0038, Kalax.0817s0003, Kalax.0208s0008, Kalax.0146s0061

Genes (13): Kalax.0002s0080, Kalax.0002s0082, Kalax.0158s0057, Kalax.0100s0105, Kalax.0047s0098, Kalax.0183s0054, Kalax.0060s0072, Kalax.0060s0074, Kalax.0566s0020, Kalax.0145s0038, Kalax.0817s0003, Kalax.0208s0008, Kalax.0146s0061
